Organism: Dioscorea dumetorum
Source: MapMan bin assignment (PLAZA 5.0)

Genes assigned to this bin (1):
- DDU512G0290

MapMan bin: Vesicle trafficking > ER export trafficking > vesicle tethering > TRAPP-I tethering complex > component TRAPPC1/BET5
Identifier: 22.1.3.1.1
Parent bin: Vesicle trafficking > ER export trafficking > vesicle tethering > TRAPP-I tethering complex
